# Taurine and hypotaurine metabolism - Streptomyces alboniger
KEGG pathway salw00430
Organism: Streptomyces alboniger (Prokaryotes > Bacteria > Actinomycetota > Streptomyces)
Projected from a reference pathway through KEGG orthologs, so not all of it need apply to this organism.
Class: Metabolism > Metabolism of other amino acids

Phosphate acetyltransferase-acetate kinase pathway, acetyl-CoA => acetate (module M00579, complete in this genome):
1. Acetyl-CoA <=> Acetyl phosphate. Acetyl-CoA + Orthophosphate <=> CoA + Acetyl phosphate (R00230, EC 2.3.1.8). Catalysed by phosphate acetyltransferase: CP975_24820.
2. Acetyl phosphate <=> Acetate. ATP + Acetate <=> ADP + Acetyl phosphate (R00315, EC 2.7.2.1). Catalysed by acetate kinase: CP975_24815.

Further reactions:
* 2-Oxoglutarate + Taurine => L-Glutamate + Sulfoacetaldehyde. Taurine + 2-Oxoglutarate <=> Sulfoacetaldehyde + L-Glutamate (R01684, EC 2.6.1.55). Catalysed by taurine---2-oxoglutarate transaminase: CP975_18685.
* L-Glutamate => 2-Oxoglutarate. L-Glutamate + NAD+ + H2O <=> 2-Oxoglutarate + Ammonia + NADH + H+ (R00243, EC 1.4.1.2). Catalysed by glutamate dehydrogenase: CP975_13635.
* Taurine => 5-L-Glutamyl-taurine. (5-L-Glutamyl)-peptide + Taurine <=> Peptide + 5-L-Glutamyl-taurine (R01687, EC 2.3.2.2). Catalysed by gamma-glutamyltranspeptidase / glutathione hydrolase: ggt (CP975_29745), CP975_29845.
* L-Alanine <=> Pyruvate. L-Alanine + NAD+ + H2O <=> Pyruvate + Ammonia + NADH + H+ (R00396, EC 1.4.1.1). Catalysed by alanine dehydrogenase: ald (CP975_07350).

Modules complete in this genome:
* Phosphate acetyltransferase-acetate kinase pathway, acetyl-CoA => acetate (M00579)
